Organism: Anaerosacchariphilus polymeriproducens. Proteins placed by automatic annotation (unreviewed entries).

Sub-pathway: prephenate from chorismate
Step 1 of 1: chorismate mutase (EC 5.4.99.5); prephenate dehydratase (EC 4.2.1.51). Genes: DWV06_13570 (A0A371ARW2)
  chorismate = prephenate [RHEA:13897]
  prephenate + H(+) = 3-phenylpyruvate + CO2 + H2O [RHEA:21648]

Pathway: prephenate biosynthesis (metabolic intermediate biosynthesis) in Anaerosacchariphilus polymeriproducens.
